CTP biosynthesis via salvage pathway in Phytophthora rubi

Class: Pyrimidine metabolism. Proteins placed by automatic annotation (unreviewed entries).

Sub-pathway: CTP from cytidine
Step 1 of 3: uridine/cytidine kinase (EC 2.7.1.48). Genes: PR003_g2245 (A0A6A4FYT4)
  cytidine + ATP = CMP + ADP + H(+) [RHEA:24674]
  uridine + ATP = UMP + ADP + H(+) [RHEA:16825]
